Organism: Salidesulfovibrio onnuriiensis IOR2, genome GCF_008001235.1 (Thermodesulfobacteriota); 5 of 7 orthologous groups of one pathway present.

- PncA, Ureidoacrylate amidohydrolase (COG1335; EC 3.5.1.110): FGL65_RS08475 (WP_147820786.1, 178 aa), FGL65_RS14695 (WP_147822025.1, 182 aa)
- RidA, Enamine deaminase RidA (COG0251; EC 3.5.99.10): FGL65_RS00985 (WP_147819008.1, 117 aa), FGL65_RS04140 (WP_147819796.1, 124 aa), FGL65_RS05050 (WP_147819963.1, 131 aa), FGL65_RS06300 (WP_147820199.1, 125 aa), FGL65_RS07860 (WP_147820672.1, 125 aa)
- NfnB, Malonic semialdehyde reductase (COG0778; EC 1.1.1.298): FGL65_RS05945 (WP_147820134.1, 208 aa), FGL65_RS07650 (WP_147820632.1, 169 aa), FGL65_RS07785 (WP_147820659.1, 173 aa), FGL65_RS08715 (WP_222705810.1, 184 aa), FGL65_RS12975 (WP_147821602.1, 192 aa), FGL65_RS14635 (WP_147822014.1, 273 aa), FGL65_RS16955 (WP_147822427.1, 276 aa)
- RutF, NADH-flavin reductase (COG1853; EC 1.5.1.42): FGL65_RS00270 (WP_147818731.1, 191 aa), FGL65_RS03475 (WP_147819671.1, 191 aa)
- UraA, Xanthine/uracil permease (COG2233): FGL65_RS07900 (WP_147820680.1, 468 aa), FGL65_RS07905 (WP_147820681.1, 471 aa), FGL65_RS08890 (WP_147820862.1, 430 aa)
Not found in this genome: SsuD (COG2141), YdfG (COG4221)

Pathway or system: Pyrimidine degradation.
